2653933.3 (emmamglass/ProbioticsAndWomensHealth): fatty acid beta-oxidation II (peroxisome)
Organism: Citrobacter telavivensis
3 reactions and 5 genes.
The model file names no subsystems; reactions are grouped by the subsystem or pathway that their identifiers have in BiGG, VMH, KEGG or MetaCyc, so a group may be only a fragment of its pathway.
Gene identifiers with a prefix, such as mmi:MMAR_4741, appear to be sequence matches in KEGG and can belong to other species.

- Myristoyl-CoA + O2 -> (2E)-Tetradecenoyl-CoA + H2O2 in the cytosol. Acyl-Coa Oxidase (EC 1.3.3.6), encoded by mmi:MMAR_4741 or rpy:Y013_03385 or cfar:CI104_05710.
- O2 + Palmitoyl-CoA -> (2E)-Hexadecenoyl-CoA + H2O2 in the cytosol. Acyl-Coa Oxidase (EC 1.3.3.6), encoded by mmi:MMAR_4741 or rpy:Y013_03385 or cfar:CI104_05710.
- Hexanoyl-CoA + O2 -> (2E)-Hexenoyl-CoA + H2O2 in the cytosol. Acyl-Coa Oxidase (EC 1.3.3.6), encoded by mmi:MMAR_4741 or fnu:FN1424 or rpy:Y013_03385 or cfar:CI104_05710 or chy:CHY_1350.